Psmd11
Organism: Mus musculus (translated from human by orthology)
Identifier: Q8BG32
Protein name: 26S proteasome non-ATPase regulatory subunit 11

Regulation collected from pathway and interaction resources:
Prkaca (cAMP-dependent protein kinase catalytic subunit alpha) acts on Psmd11 [PhosphoSite, iPTMnet; PMID 26669444]
Signalling regulators without a cited paper, each inhibits Psmd11: Snca [Wang]
Signalling regulators without a cited paper, each acts on Psmd11: Trim24 [PhosphoPoint]
Foxo4 (Forkhead box protein O4) induces transcription of Psmd11 [TRRUST, DoRothEA confidence D; PMID 22972301]
Phosphorylation at Ser14 by Prkaca [PhosphoSite]
Binding partners, no direction known: Brd7 [HPRD, SPIKE; PMID 16169070]; Ccdc90b [HPRD, SPIKE; PMID 16169070]; Ccser2 [HPRD, SPIKE; PMID 16169070, 17145710]; Cops6 [HPRD, SPIKE; PMID 16169070]; Crmp1 [HPRD, SPIKE; PMID 16169070]; Eef1a1 [HPRD, SPIKE; PMID 16169070]; Eef1g [HPRD, SPIKE; PMID 16169070]; Gapdh [HPRD, SPIKE; PMID 16169070, 16713569]; Gapdh [HPRD, SPIKE; PMID 16169070, 16713569]; Gapdhrt2 [HPRD, SPIKE; PMID 16169070, 16713569]; Gdf9 [HPRD, SPIKE; PMID 16169070]; Hap1 [HPRD, SPIKE; PMID 16169070, 16713569]; Igsf21 [HPRD, SPIKE; PMID 16169070, 17145710]; Lrif1 [HPRD, SPIKE; PMID 16169070]; Med31 [HPRD, SPIKE; PMID 16169070]; Nfkb2 [HPRD, InnateDB, SPIKE; PMID 12185077, 14743216, 17145710]; Prkab2 [HINT, HuRI, Lit-BM-17; PMID 19616115]; Psma1 [Macrophage, Wang; PMID 15653075, 9620878, 9741626]; Psma2 [HINT, Macrophage, Wang; PMID 27428775, 27791164, 28292943, 28541292, 29636472, 30479383, 32783951, 33961781, 35271311, 35477760, 35858375, 15653075, 9620878, 9741626]; Psma3 [Macrophage, Wang; PMID 15653075, 9620878, 9741626]; Psma4 [HINT, Macrophage, Wang; PMID 28292943, 35271311, 15653075, 9620878, 9741626]; Psma5 [Macrophage, Wang; PMID 15653075, 9620878, 9741626]; Psma7 [Macrophage, Wang; PMID 15653075, 9620878, 9741626]; Psmb1 [Macrophage, Wang; PMID 9620878, 9741626]; Psmb10 [Macrophage, Wang; PMID 15653075]; Psmb2 [HINT, Macrophage, Wang; PMID 33961781, 35271311, 35858375, 9620878, 9741626]; Psmb3 [HINT, Macrophage, Wang; PMID 33961781, 35271311, 15653075, 9620878, 9741626]; Psmb4 [Macrophage, Wang; PMID 15653075, 9620878, 9741626]; Psmb5 [Macrophage, Wang; PMID 9620878, 9741626]; Psmb6 [Macrophage, Wang; PMID 15653075, 9620878, 9741626]
Binding partners, no direction known: Psmb7 [HINT, Macrophage, Wang; PMID 33961781, 35271311, 15653075, 9620878, 9741626]; Psmb8 [Macrophage, Wang; PMID 15653075, 9620878, 9741626]; Psmb9 [Macrophage, Wang; PMID 15653075]; Psmc1 [HINT, Macrophage, Wang; PMID 26496610, 35271311, 9476896]; Psmc2 [Macrophage, Wang; PMID 9476896]; Psmc3 [HINT, Macrophage, Wang; PMID 33961781, 35271311, 9476896]; Psmc4 [HINT, IntAct, Macrophage, SPIKE, Wang; PMID 17353931, 27428775, 27791164, 28292943, 28541292, 29636472, 30479383, 32783951, 33961781, 35271311, 35477760, 35858375, 9476896, 17145710]; Psmc5 [HINT, Macrophage, Wang; PMID 19490896, 27428775, 27791164, 28292943, 28541292, 29636472, 30479383, 32783951, 33961781, 35271311, 35477760, 35858375, 9476896]; Psmc6 [Macrophage, Wang; PMID 9476896]; Psmd1 [HINT, Macrophage, Wang; PMID 27342858, 35271311, 9476896]; Psmd10 [HINT, IntAct, SPIKE, Wang; PMID 17353931, 19490896, 33961781, 35271311, 17145710]; Psmd12 [HINT, Wang; PMID 27342858, 27428775, 27791164, 28292943, 28541292, 29636472, 30479383, 32783951, 33961781, 35271311, 35477760, 35858375]; Psmd13 [HINT, IntAct, Macrophage, SPIKE, Wang; PMID 17353931, 27342858, 33961781, 35271311, 9476896]; Psmd14 [HINT, Wang; PMID 19615732, 26496610, 27342858, 27428775, 27791164, 28292943, 28541292, 29636472, 30479383, 32783951, 35477760, 35858375]; Psmd2 [HINT, Macrophage, Wang; PMID 27342858, 33961781, 35271311, 9476896]; Psmd3 [HINT, Macrophage, Wang; PMID 27342858, 27428775, 27791164, 29636472, 30479383, 32783951, 33961781, 35271311, 35477760, 35858375, 9476896]; Psmd4 [HINT, IntAct, Macrophage, SPIKE, Wang; PMID 16990800, 27342858, 33961781, 35271311, 9476896]; Psmd5 [Macrophage, Wang; PMID 9476896]; Psmd6 [HINT, IntAct, Macrophage, SPIKE, Wang; PMID 17353931, 27342858, 27428775, 27791164, 28292943, 28541292, 29636472, 30479383, 32783951, 35271311, 35477760, 35858375, 9476896, 17145710]; Psmd7 [HINT, Macrophage, Wang; PMID 19615732, 27342858, 27428775, 27791164, 28292943, 28541292, 29636472, 30479383, 32783951, 33961781, 35477760, 35858375, 9476896]; Psmd8 [Macrophage, Wang; PMID 9476896]; Ptn [HPRD, SPIKE; PMID 16169070, 16713569]; Ptprk [HPRD, SPIKE; PMID 16169070]; Sem1 [HINT, Wang; PMID 27342858, 35271311]; Setdb1 [HPRD, SPIKE; PMID 16169070]; Smad1 [HPRD, SPIKE; PMID 15231748]; Smad2 [HPRD, SPIKE; PMID 15231748]; Smad3 [HPRD, SPIKE; PMID 15231748]; Smad4 [HPRD, SPIKE; PMID 15231748]; Smad5 [HPRD, SPIKE; PMID 15231748]
Binding partners, no direction known: Tle1 [HPRD, SPIKE; PMID 16169070]; Tp53 [HPRD, SPIKE; PMID 16169070, 16713569]; Uchl5 [HINT, Wang; PMID 18922472, 19490896, 19615732, 33961781, 35271311]; Unc119 [HPRD, SPIKE; PMID 16169070]; Zbtb16 [HPRD, SPIKE; PMID 16169070]; Zhx1 [HPRD, SPIKE; PMID 16169070, 16713569]